Mismatch repair - Chromobacterium violaceum
KEGG pathway cvi03430
Organism: Chromobacterium violaceum (Prokaryotes > Bacteria > Betaproteobacteria > Chromobacterium)
Projected from a reference pathway through KEGG orthologs, so not all of it need apply to this organism.
Class: Genetic Information Processing > Replication and repair

DNA mismatch repair (MMR) is a highly conserved biological pathway that plays a key role in maintaining genomic stability. MMR corrects DNA mismatches generated during DNA replication, thereby preventing mutations from becoming permanent in dividing cells. MMR also suppresses homologous recombination and was recently shown to play a role in DNA damage signaling. Defects in MMR are associated with genome-wide instability, predisposition to certain types of cancer including HNPCC, resistance to certain chemotherapeutic agents, and abnormalities in meiosis and sterility in mammalian systems. The Escherichia coli MMR pathway has been extensively studied and is well characterized. In E. coli, the mismatch-activated MutS-MutL-ATP complex licenses MutH to incise the nearest unmethylated GATC sequence. UvrD and an exonuclease generate a gap. This gap is filled by pol III and DNA ligase. The GATC sites are then methylated by Dam. Several human MMR proteins have been identified based on their homology to E. coli MMR proteins. These include human homologs of MutS and MutL. Although E. coli MutS and MutL proteins are homodimers, human MutS and MutL homologs are heterodimers. The role of hemimethylated dGATC sites as a signal for strand discrimination is not conserved from E. coli to human. Human MMR is presumed to be nick-directed in vivo, and is thought to discriminate daughter and template strands using a strand-specific nick.

Genes
- mutS (CV_3661): DNA mismatch repair protein [K03555]
- mutL (CV_1342): DNA mismatch repair protein [K03572]
- uvrD (CV_0205): DNA helicase II [K03657; EC 5.6.2.4]
- sbcB (CV_1329): exodeoxyribonuclease I [K01141; EC 3.1.11.1]
- xseA (CV_3564): exodeoxyribonuclease, VII large subunit [K03601; EC 3.1.11.6]
- xseB (CV_2690): exodeoxyribonuclease VII, small subunit [K03602; EC 3.1.11.6]
- recJ (CV_2475): exodeoxyribonuclease VII [K07462; EC 3.1.-.-]
- ssb (CV_1889): single-strand DNA-binding protein [K03111]
- dnaE (CV_0911): DNA-directed DNA polymerase III, alpha subunit [K02337; EC 2.7.7.7]
- dnaN (CV_0002): DNA-directed DNA polymerase, beta subunit [K02338; EC 2.7.7.7]
- dnaX (CV_1610): DNA polymerase subunits gamma and tau [K02343; EC 2.7.7.7]
- holA (CV_0507): DNA-directed DNA polymerase, delta subunit [K02340; EC 2.7.7.7]
- holB (CV_3722): DNA-directed DNA polymerase III, delta subunit [K02341; EC 2.7.7.7]
- CV_2946: probable DNA polymerase III [K02342; EC 2.7.7.7]
- CV_2751: probable exonuclease [K02342; EC 2.7.7.7]
- CV_1020: probable DNA-directed DNA polymerase III (epsilon subunit) [K02342; EC 2.7.7.7]
- dnaQ (CV_1257): DNA-directed DNA polymerase, epsilon chain [K02342; EC 2.7.7.7]
- holC (CV_2913): DNA polymerase III, chi subunit [K02339; EC 2.7.7.7]
- lig (CV_3903): DNA ligase [K01972; EC 6.5.1.2]
- CV_2111: probable methyltransferase [K06223; EC 2.1.1.72]
